# Protein homeostasis > ubiquitin-proteasome system > ubiquitin-fold protein conjugation > Cullin-based ubiquitylation complexes > SKP1-CUL1-FBX (SCF) E3 ubiquitin ligase complexes > adaptor protein exchange factor (CAND1)

Organism: Oryza sativa ssp. japonica
Source: MapMan bin assignment (PLAZA 5.0)

Genes assigned to this bin (2):
- LOC4328423 (cullin-associated NEDD8-dissociated protein 1)
- Os02g0169800

Identifier: 19.2.2.8.1.5
Parent bin: Protein homeostasis > ubiquitin-proteasome system > ubiquitin-fold protein conjugation > Cullin-based ubiquitylation complexes > SKP1-CUL1-FBX (SCF) E3 ubiquitin ligase complexes
